Pathway: Mycolic acid biosynthesis - Iamia majanohamensis
KEGG pathway ima00074
Organism: Iamia majanohamensis (Prokaryotes > Bacteria > Actinomycetota > Iamia)
Derived from the reference map by orthology, which does not show that the pathway is active here.
Class: Metabolism > Lipid metabolism

Mycolic acids are alpha-alkyl, beta-hydroxy long-chain fatty acids, which are essential components of the cell walls of mycobacteria and related bacteria such as Nocardia and Rhodococcus. The structures of mycolic acids are composed of a meromycolic chain and an alpha-branch. Functional groups and carbon chain lengths vary depending on the genus, species and strain levels of bacteria. Corynebacteria also synthesize mycolic acids, called corynomycolic acids, which are shorter and less modified than mycobacterial mycolic acids. In mycobacteria, the biosynthetic pathway starts with de novo synthesis and elongation of fatty acids by FAS I and FAS II, respectively. FAS II products undergo further elongation, desaturation and modification to produce meromycolic acids, while carboxylation of very-long-chain acyl-CoA further elongated by FAS I yields carboxyacyl-CoA (alpha-branch). Mycolic beta-ketoester formed by condensation of the activated meromycolic chain and the carboxylated acyl chain, upon reduction, leads to the mature mycolate, TMM (trehalose monomycolate). Mycolyltransferase (Ag85) then catalyzes the transfer of a mycolate from TMM to the cell wall arabinogalactan and to other TMMs to form mAGP and TDM (trehalose dimycolate), respectively.

Reactions
Acetyl-CoA => Malonyl-CoA. ATP + Acetyl-CoA + HCO3- <=> ADP + Orthophosphate + Malonyl-CoA (R00742, EC 6.4.1.2). Catalysed by acetyl-CoA/propionyl-CoA/long-chain acyl-CoA carboxylase, biotin carboxylase, biotin carboxyl carrier protein: PO878_07625.
Long-chain trans-2-enoyl-[acyl-carrier protein] => Long-chain acyl-[acyl-carrier protein]. Long-chain acyl-[acyl-carrier protein] + NAD+ <=> Long-chain trans-2-enoyl-[acyl-carrier protein] + NADH + H+ (R13261, EC 1.3.1.118). Catalysed by meromycolic acid enoyl-[acyl-carrier protein] reductase: fabI (PO878_06445).
Very-long-chain trans-2-enoyl-[acyl-carrier protein] => Very-long-chain acyl-[acyl-carrier protein]. Very-long-chain acyl-[acyl-carrier protein] + NAD+ <=> Very-long-chain trans-2-enoyl-[acyl-carrier protein] + NADH + H+ (R13265, EC 1.3.1.118). Catalysed by meromycolic acid enoyl-[acyl-carrier protein] reductase: fabI.
Ultra-long-chain mono-unsaturated trans-2-enoyl-[acyl-carrier protein] => Ultra-long-chain mono-unsaturated acyl-[acyl-carrier protein]. Ultra-long-chain mono-unsaturated acyl-[acyl-carrier protein] + NAD+ <=> Ultra-long-chain mono-unsaturated trans-2-enoyl-[acyl-carrier protein] + NADH + H+ (R13269, EC 1.3.1.118). Catalysed by meromycolic acid enoyl-[acyl-carrier protein] reductase: fabI.
Ultra-long-chain di-unsaturated trans-2-enoyl-[acyl-carrier protein] => Ultra-long-chain di-unsaturated acyl-[acyl-carrier protein]. Ultra-long-chain di-unsaturated acyl-[acyl-carrier protein] + NAD+ <=> Ultra-long-chain di-unsaturated trans-2-enoyl-[acyl-carrier protein] + NADH + H+ (R13273, EC 1.3.1.118). Catalysed by meromycolic acid enoyl-[acyl-carrier protein] reductase: fabI.
Very-long-chain acyl-CoA => Very-long-chain alpha-carboxyacyl-CoA. ATP + Very-long-chain acyl-CoA + HCO3- <=> ADP + Orthophosphate + Very-long-chain alpha-carboxyacyl-CoA (R13256, EC 6.4.1.-). Catalysed by acetyl-CoA/propionyl-CoA/long-chain acyl-CoA carboxylase, biotin carboxylase, biotin carboxyl carrier protein: PO878_07625.
Apo-[acyl-carrier protein] => Acyl-carrier protein. CoA + Apo-[acyl-carrier protein] <=> Adenosine 3',5'-bisphosphate + Acyl-carrier protein (R01625, EC 2.7.8.7). Catalysed by holo-[acyl-carrier protein] synthase: PO878_19220.

Other genes on the map
PO878_06460: acyl carrier protein [K02078]
PO878_06635: phosphopantetheine-binding protein [K02078]
PO878_21305: acyl-ACP desaturase [K03921; EC 1.14.19.2, 1.14.19.11, 1.14.19.26]
